Methylglyoxal degradation in [Pasteurella] mairii

Class: Secondary metabolite metabolism. Proteins placed by automatic annotation (unreviewed entries).

Sub-pathway: (R)-lactate from methylglyoxal
Step 1 of 2: lactoylglutathione lyase (EC 4.4.1.5). Genes: gloA (NCTC10699_00528, A0A379B2T7)
  (R)-S-lactoylglutathione = methylglyoxal + glutathione [RHEA:19069]
Step 2 of 2: hydroxyacylglutathione hydrolase (EC 3.1.2.6). Genes: gloB (NCTC10699_01035, A0A379B479)
  an S-(2-hydroxyacyl)glutathione + H2O = a 2-hydroxy carboxylate + glutathione + H(+) [RHEA:21864]
